A KEGG organism pathway
Organism: Vibrio rotiferianus (Prokaryotes > Bacteria > other Gammaproteobacteria > Vibrio)
Genes are placed on KEGG's reference pathway by orthology. The organism may not use every step.

## Reactions
- Propenoyl-CoA <=> 3-Hydroxypropionyl-CoA. 3-Hydroxypropionyl-CoA <=> Propenoyl-CoA + H2O (R03045, EC 4.2.1.17). Catalysed by 3-hydroxyacyl-CoA dehydrogenase / enoyl-CoA hydratase / 3-hydroxybutyryl-CoA epimerase: BSZ04_12480; 3-hydroxyacyl-CoA dehydrogenase / enoyl-CoA hydratase / 3-hydroxybutyryl-CoA epimerase / enoyl-CoA isomerase: BSZ04_23150.
- 3-Oxopropanoate => Acetyl-CoA. 3-Oxopropanoate + CoA + NAD+ <=> Acetyl-CoA + CO2 + NADH + H+ (R00705, EC 1.2.1.18, 1.2.1.27). Catalysed by malonate-semialdehyde dehydrogenase (acetylating) / methylmalonate-semialdehyde dehydrogenase: BSZ04_01150.
- 3-Oxopropanoate => Acetyl-CoA. 3-Oxopropanoate + CoA + NADP+ <=> Acetyl-CoA + CO2 + NADPH + H+ (R00706, EC 1.2.1.18). Catalysed by malonate-semialdehyde dehydrogenase (acetylating) / methylmalonate-semialdehyde dehydrogenase: BSZ04_01150.
- beta-Alanine => Pantothenate. ATP + (R)-Pantoate + beta-Alanine <=> AMP + Diphosphate + Pantothenate (R02473, EC 6.3.2.1). Catalysed by pantoate--beta-alanine ligase: BSZ04_10970.

This pathway is beta-Alanine metabolism - Vibrio rotiferianus.
KEGG pathway vro00410
Class: Metabolism > Metabolism of other amino acids
